AGORA2 Marvinbryantia foexigens I 52 DSM 14469: Fructose and mannose metabolism
Organism: Marvinbryantia foexigens I 52 DSM 14469
10 reactions and 16 genes.
Reactions are grouped by the subsystem they have in other AGORA2 strains.

1. D-Fructose 1-Phosphate D-Glyceraldehyde-3-Phosphate-Lyase (FBA2), EC 4.1.2.13
   D-Fructose 1-phosphate ⇌ Dihydroxyacetone phosphate + D-Glyceraldehyde  (cytoplasm)
   Genes: 478749.5.peg.1172 or 478749.5.peg.2466 or 478749.5.peg.704

2. Rhamnulose-1-phosphate aldolase (RMPA), EC 4.1.2.19
   L-Rhamnulose 1-phosphate ⇌ Dihydroxyacetone phosphate + (S)-lactaldehyde  (cytoplasm)
   Genes: 478749.5.peg.1404

3. Hexokinase (D-Mannose:ATP) (HEX4), EC 2.7.1.1, 2.7.1.7
   ATP + D-Mannose → ADP + H+ + D-Mannose 6-phosphate  (cytoplasm)

4. Mannose-6-Phosphate Isomerase (MAN6PI), EC 5.3.1.8
   D-Mannose 6-phosphate ⇌ D-Fructose 6-phosphate  (cytoplasm)
   Genes: 478749.5.peg.1956

5. Phosphomannomutase (PMANM), EC 5.4.2.8
   D-Mannose 1-phosphate ⇌ D-Mannose 6-phosphate  (cytoplasm)
   Genes: 478749.5.peg.2100

6. Alpha-galactosidase (EC 3.2.1.22) (MANA4)
   H2O + mannotriose (beta-1,4) ⇌ D-Galactose + Melibiose  (cytoplasm)
   Genes: 478749.5.peg.1952 or 478749.5.peg.4155 or 478749.5.peg.581 or 478749.5.peg.674 or (478749.5.peg.681 and 478749.5.peg.684)

7. L-rhamnose isomerase (RMI), EC 5.3.1.14
   L-Rhamnose ⇌ L-Rhamnulose  (cytoplasm)
   Genes: 478749.5.peg.1405

8. rhamnulokinase (RMK), EC 2.7.1.5
   ATP + L-Rhamnulose → ADP + H+ + L-Rhamnulose 1-phosphate  (cytoplasm)
   Genes: 478749.5.peg.1406

9. D-Sorbitol Dehydrogenase (D-Fructose Producing) (SBTD_D2), EC 1.1.1.14, 1.1.1.15
   NAD+ + D-glucitol → D-Fructose + H+ + NADH  (cytoplasm)
   Genes: 478749.5.peg.10 and 478749.5.peg.4207

10. Hexokinase (D-Fructose:ATP) (HEX7), EC 2.7.1.1, 2.7.1.4
   ATP + D-Fructose → ADP + D-Fructose 6-phosphate + H+  (cytoplasm)

Genes: 478749.5.peg.1172, 478749.5.peg.2466, 478749.5.peg.704, 478749.5.peg.1956, 478749.5.peg.1952, 478749.5.peg.4155, 478749.5.peg.581, 478749.5.peg.674, 478749.5.peg.681, 478749.5.peg.684, 478749.5.peg.2100, 478749.5.peg.1405, 478749.5.peg.1406, 478749.5.peg.1404, 478749.5.peg.10, 478749.5.peg.4207